Isopentenyl diphosphate biosynthesis via mevalonate pathway in Acidianus sulfidivorans JP7

Class: Isoprenoid biosynthesis. Proteins placed by automatic annotation (unreviewed entries).

Sub-pathway: isopentenyl diphosphate from (R)-mevalonate
Step 1 of 3: mevalonate kinase (EC 2.7.1.36). Genes: mvk (DFR86_10000, A0A2U9IP78)
  (R)-mevalonate + ATP = (R)-5-phosphomevalonate + ADP + H(+) [RHEA:17065]

Not placed at a step:
Other members. Genes: DFR86_10165 (A0A2U9IPF8)
